One subsystem of 2008672.3 (emmamglass/ProbioticsAndWomensHealth), a genome-scale metabolic model of Avrilella dinanensis: 5 reactions and 3 genes.
The model file names no subsystems; reactions are grouped by the subsystem or pathway that their identifiers have in BiGG, VMH, KEGG or MetaCyc, so a group may be only a fragment of its pathway.
Identifiers like ajn:BVL33_14925 are KEGG genes, often of other species, which seem to stand in for this genome's matching genes.

1. rxn07876, EC 1.2.1.-
   (R)-(+)-Citronellal + H2O + NAD <-> Citronellate + NADH + 2 H+  (cytosol)
   Genes: ajn:BVL33_14925

2. rxn07885, EC 1.2.1.-
   (S)-(-)-Citronellal + H2O + NAD <-> NADH + 2 H+ + Citronellate  (cytosol)
   Genes: ajn:BVL33_14925

3. 3-methylcrotonyl-CoA:acetyl-CoA C-acyltransferase, EC 2.3.1.-, 2.3.1.16
   5-Methyl-3-oxo-4-hexenoyl-CoA + CoA <-> Dimethylacryloyl-CoA + Acetyl-CoA  (cytosol)
   Genes: fki:FK004_18215

4. 7-methyl-3-oxo-6-octenoyl-CoA:acetyl-CoA C-acyltransferase, EC 2.3.1.-, 2.3.1.16
   7-Methyl-3-oxo-6-octenoyl-CoA + CoA <-> 5-Methylhex-4-enoyl-CoA + Acetyl-CoA  (cytosol)
   Genes: fki:FK004_18215

5. 3-Hydroxy-3-(4-Methylpent-3-En-1-Yl)Glutaryl-Coa Acetate-Lyase (7-Methyl-3-Oxooct-6-Enoyl-Coa-Forming), EC 4.1.3.26, 4.1.3.4
   3-Hydroxy-3-(4-methylpent-3-en-1-yl)glutaryl-CoA <-> 7-Methyl-3-oxo-6-octenoyl-CoA + Acetate  (cytosol)
   Genes: fse:DI487_13590

Genes: ajn:BVL33_14925, fki:FK004_18215, fse:DI487_13590

Subsystem: Geraniol degradation